# fentanyl pharmacodynamics pathway

Organism: Canis lupus familiaris
Source: Rat Genome Database Pathway Ontology annotations
Evidence codes: ISO sequence orthology

The pathway of fentonyl-target interaction and of the biochemical or physiological responses to drug. The drug is a synthetic opioid analgesic acting as a strong inhibitor of mu receptors. Genetic variations can cause differences in the response of the organism to the drug.

Genes annotated directly: ISO from SMPDB (29):
- FXYD2 (FXYD domain containing ion transport regulator 2)
- ATP1B4 (ATPase Na+/K+ transporting family member beta 4)
- ATP1B1 (ATPase Na+/K+ transporting subunit beta 1)
- HTR1A (5-hydroxytryptamine receptor 1A)
- ATP1B3 (ATPase Na+/K+ transporting subunit beta 3)
- SCN10A (sodium voltage-gated channel alpha subunit 10)
- GRIN2A (glutamate ionotropic receptor NMDA type subunit 2A)
- CACNA2D2 (calcium voltage-gated channel auxiliary subunit alpha2delta 2)
- OPRM1 (opioid receptor mu 1)
- ATP1A4 (ATPase Na+/K+ transporting subunit alpha 4)
- SLC6A3 (solute carrier family 6 member 3)
- CHRNA4 (cholinergic receptor nicotinic alpha 4 subunit)
- CHRNB2 (cholinergic receptor nicotinic beta 2 subunit)
- DRD1 (dopamine receptor D1)
- ADRA1A (adrenoceptor alpha 1A)
- ATP1B2 (ATPase Na+/K+ transporting subunit beta 2)
- GRIN3A (glutamate ionotropic receptor NMDA type subunit 3A)
- SLC6A2 (solute carrier family 6 member 2)
- ATP1A3 (ATPase Na+/K+ transporting subunit alpha 3)
- ATP1A1 (ATPase Na+/K+ transporting subunit alpha 1)
- POMC (proopiomelanocortin)
- KCND2 (potassium voltage-gated channel subfamily D member 2)
- SCN1B (sodium voltage-gated channel beta subunit 1)
- SLC6A4 (solute carrier family 6 member 4)
- PCSK2 (proprotein convertase subtilisin/kexin type 2)
- GRIN1 (glutamate ionotropic receptor NMDA type subunit 1)
- KCNIP2 (potassium voltage-gated channel interacting protein 2)
- CACNA1A (calcium voltage-gated channel subunit alpha1 A)
- CACNB1 (calcium voltage-gated channel auxiliary subunit beta 1)

Identifier: PW:0002036
Parent terms: is a fentanyl drug pathway
